Organism: Romboutsia lituseburensis DSM 797. Proteins placed by automatic annotation (unreviewed entries).

Member: N-acetylmuramic acid 6-phosphate etherase (EC 4.2.1.126). Genes: murQ (SAMN04515677_10822, A0A1G9S124)
  N-acetyl-D-muramate 6-phosphate + H2O = N-acetyl-D-glucosamine 6-phosphate + (R)-lactate [RHEA:26410]

Pathway: N-acetylmuramate degradation (amino-sugar metabolism) in Romboutsia lituseburensis DSM 797.
